Heme O biosynthesis in Paractinoplanes abujensis

Class: Porphyrin-containing compound metabolism. Proteins placed by automatic annotation (unreviewed entries).

Sub-pathway: heme O from protoheme
Step 1 of 1: heme o synthase (EC 2.5.1.141). Genes: ctaB (BKA14_004336, A0A7W7CVS5)
  heme b + (2E,6E)-farnesyl diphosphate + H2O = Fe(II)-heme o + diphosphate [RHEA:28070]
